Organism: Punica granatum
Source: MapMan bin assignment (PLAZA 5.0)

Genes assigned to this bin (1):
- PGR119G1457

MapMan bin: Chromatin organisation > nucleosome remodeling > CHD chromatin remodeling activities > CHD1-type chromatin remodeling factor (CHR5)
Identifier: 12.4.7.1
Parent bin: Chromatin organisation > nucleosome remodeling > CHD chromatin remodeling activities
